Gut microbiome atlas model msp_0613: Exchange and demand reactions
Organism: unclassified Catabacter (metagenomic species pangenome msp_0613)
133 reactions.

Boundary reactions, boundary, both ways: Cl-; Cu2+; Mg; Ca2+; H2O; H2; Fe2+; fe3; L-Alanine; L-Arginine; L-Asparagine; L-Aspartate; L-Cysteine; L-Glutamate; L-Glutamine; L-Histidine; L-Isoleucine; L-Leucine; L-Lysine; L-Methionine; L-Phenylalanine; L-Threonine; L-Tryptophan; L-Tyrosine; L-Valine; Glycine; L-Proline; Mn2+; Co2+; Folate; H+; Zn2+; L-Serine.
Boundary reactions, boundary, closed by default: Sulfate; O2; H2S; Amylotriose; Cytidine; Cytosine; D-Alanine; Deoxyguanosine; Deoxyinosine; Deoxyuridine; GLUM; Glycerol; GSH; Guanine; Homocysteine; L-Inositol; Ornithine; PPi; XAN; (R)-3-Hydroxybutanoate; 5'-Deoxyadenosine; Citrate; Cys-Gly; Glycolaldehyde; Maltohexaose; Methanol; N-Acetyl-D-glucosamine; PM; Putrescine; Sorbitol; Spermidine; Taurine; Thiamin; Oxidized glutathione; Adenine; Nicotinamide; 4-Hydroxybenzoate; D-Glutamate; N-Acetyl-D-mannosamine; Siroheme; Menaquinone 7; 2-Demethylmenaquinone 8; Menaquinone 8; Ubiquinone-8; Neu5Ac; Nicotinamide ribonucleotide; Oxalate; L-Fucose; Arabinan; Linolenate; Amylose; Linoleate; Melitose; H2O2; Sulfite.
Boundary reactions, boundary, leaves the system: NH3; Biomass; Butyrate; D-Lactate; Ethanol; Formate; L-Lactate; Propionate; CO2; Acetate; Succinate; Acetaldehyde; Choline; Acetoacetate; Formaldehyde; Fumarate; Isovaleric acid.
Boundary reactions, boundary, enters the system: Nitrite; Phosphate; D-Glucose; Adenosine; AMP; Deoxycytidine; D-Ribose; Heme; HYXN; Inosine; LACT; L-Arabinose; Maltose; Niacin; Pyridoxal; Riboflavin; Sucrose; Thyminose; Uracil; Uridine; D-Arabinose; PAN; D-Fructose; D-Mannose; L-Rhamnose; beta D-Galactose; Starch; Melibiose.